Heme O biosynthesis in Natronococcus jeotgali DSM 18795

Class: Porphyrin-containing compound metabolism. Proteins placed by automatic annotation (unreviewed entries).

Sub-pathway: heme O from protoheme
Step 1 of 1: heme o synthase (EC 2.5.1.141). Genes: ctaB (C492_19569, L9WSA0)
  heme b + (2E,6E)-farnesyl diphosphate + H2O = Fe(II)-heme o + diphosphate [RHEA:28070]
